A KEGG organism pathway
Organism: Acetivibrio clariflavus (Prokaryotes > Bacteria > Clostridia > Acetivibrio)
Derived from the reference map by orthology, which does not show that the pathway is active here.

## Genes
  Clocl_0292: UDP-N-acetylmuramyl pentapeptide phosphotransferase/UDP-N-acetylglucosamine-1-phosphate transferase [K02851; EC 2.7.8.33, 2.7.8.35]
  Clocl_1329: glycosyltransferase [K20999]
  Clocl_3981: serine O-acetyltransferase [K00640; EC 2.3.1.30]

Name of this pathway: Exopolysaccharide biosynthesis - Acetivibrio clariflavus
KEGG pathway ccl00543
Class: Metabolism > Glycan biosynthesis and metabolism

Extracellular polysaccharides or exopolysaccharides (EPS) are diverse macromolecules synthesized by microorganisms and secreted into the surrounding environment. Major parts of biofilms for bacterial communities are formed by exopolysaccharides, such as colonic acid, alginate, Psl polysaccharide, poly-N-acetyl-glucosamine and vibrio polysaccharide. Other examples of EPSs include amylovoran and stewartan in plant-pathogenic bacteria, as well as industrially used xanthan.
